Organism: Myxococcus stipitatus DSM 14675. Proteins placed by automatic annotation (unreviewed entries).

Sub-pathway: D-ribose 5-phosphate from beta-D-ribopyranose
Step 2 of 2: ribokinase (EC 2.7.1.15). Genes: rbsK (MYSTI_03696, L7UBQ2)
  D-ribose + ATP = D-ribose 5-phosphate + ADP + H(+) [RHEA:13697]

Pathway: D-ribose degradation (carbohydrate metabolism) in Myxococcus stipitatus DSM 14675.
